A KEGG organism pathway
Organism: Capra hircus (goat) (Eukaryotes > Animals > Mammals > Artiodactyla)
Genes are placed on KEGG's reference pathway by orthology. The organism may not use every step.

Reaction sequence 1
(1) UDP-N-acetyl-alpha-D-glucosamine => N-Acetyl-D-mannosamine. UDP-N-acetyl-alpha-D-glucosamine + H2O <=> N-Acetyl-D-mannosamine + UDP (R00414, EC 3.2.1.183). Catalysed by bifunctional UDP-N-acetylglucosamine 2-epimerase / N-acetylmannosamine kinase: GNE (102185360).
(2) N-Acetyl-D-mannosamine => N-Acetyl-D-mannosamine 6-phosphate. ATP + N-Acetyl-D-mannosamine <=> ADP + N-Acetyl-D-mannosamine 6-phosphate (R02705, EC 2.7.1.60). Catalysed by bifunctional UDP-N-acetylglucosamine 2-epimerase / N-acetylmannosamine kinase: GNE.
(3) N-Acetyl-D-mannosamine 6-phosphate <=> N-Acetylneuraminate 9-phosphate. N-Acetylneuraminate 9-phosphate + Orthophosphate <=> N-Acetyl-D-mannosamine 6-phosphate + Phosphoenolpyruvate + H2O (R04435, EC 2.5.1.56, 2.5.1.57). Catalysed by sialic acid synthase: NANS (102171423).
(4) N-Acetylneuraminate 9-phosphate => N-Acetylneuraminate. N-Acetylneuraminate 9-phosphate + H2O <=> N-Acetylneuraminate + Orthophosphate (R01805, EC 3.1.3.29). Catalysed by N-acylneuraminate-9-phosphatase: NANP (102170886).
(5) N-Acetylneuraminate <=> CMP-N-acetylneuraminate. CTP + N-Acetylneuraminate <=> Diphosphate + CMP-N-acetylneuraminate (R01117, EC 2.7.7.43). Catalysed by N-acylneuraminate/3-deoxy-D-glycero-D-galacto-nononate cytidylyltransferase: CMAS (102171581).
(6) CMP-N-acetylneuraminate => CMP-N-glycoloylneuraminate. CMP-N-acetylneuraminate + 2 Ferrocytochrome b5 + Oxygen + 2 H+ <=> CMP-N-glycoloylneuraminate + 2 Ferricytochrome b5 + H2O (R01115, EC 1.14.18.2). Catalysed by CMP-N-acetylneuraminate monooxygenase: 102189920, 108635102.

Reaction sequence 2
(1) GDP-mannose => GDP-4-dehydro-6-deoxy-D-mannose. GDP-mannose <=> GDP-4-dehydro-6-deoxy-D-mannose + H2O (R00888, EC 4.2.1.47). Catalysed by GDPmannose 4,6-dehydratase: GMDS (102181740).
(2) GDP-4-dehydro-6-deoxy-D-mannose => GDP-L-fucose. GDP-L-fucose + NADP+ <=> GDP-4-dehydro-6-deoxy-D-mannose + NADPH + H+ (R05692, EC 1.1.1.271). Catalysed by GDP-L-fucose synthase: GFUS (102172736).

Further reactions
UDP-glucose => UDP-glucuronate. UDP-glucose + H2O + 2 NAD+ <=> UDP-glucuronate + 2 NADH + 2 H+ (R00286, EC 1.1.1.22). Catalysed by UDPglucose 6-dehydrogenase: UGDH (102171772).
dTDP-glucose => dTDP-4-oxo-6-deoxy-D-glucose. dTDP-glucose <=> dTDP-4-oxo-6-deoxy-D-glucose + H2O (R06513, EC 4.2.1.46). Catalysed by dTDP-glucose 4,6-dehydratase: TGDS (102170331).
D-Mannose 6-phosphate => 3-Deoxy-D-glycero-D-galacto-non-2-ulopyranosonate 9-phosphate. Phosphoenolpyruvate + D-Mannose 6-phosphate + H2O <=> 3-Deoxy-D-glycero-D-galacto-non-2-ulopyranosonate 9-phosphate + Orthophosphate (R11439, EC 2.5.1.132). Catalysed by sialic acid synthase: NANS.
3-Deoxy-D-glycero-D-galacto-non-2-ulopyranosonate => CMP-3-deoxy-D-glycero-D-galacto-non-2-ulopyranosonate. CTP + 3-Deoxy-D-glycero-D-galacto-non-2-ulopyranosonate <=> Diphosphate + CMP-3-deoxy-D-glycero-D-galacto-non-2-ulopyranosonate (R11441, EC 2.7.7.92). Catalysed by N-acylneuraminate/3-deoxy-D-glycero-D-galacto-nononate cytidylyltransferase: CMAS.
D-Mannose 1-phosphate <=> GDP-mannose. GTP + D-Mannose 1-phosphate <=> Diphosphate + GDP-mannose (R00885, EC 2.7.7.13). Catalysed by mannose-1-phosphate guanylyltransferase: GMPPB (102178496), GMPPA (102180808).
Ferrocytochrome b5 + N-Acetylneuraminate => Ferricytochrome b5 + N-Glycoloyl-neuraminate. N-Acetylneuraminate + 2 Ferrocytochrome b5 + Oxygen + 2 H+ <=> N-Glycoloyl-neuraminate + 2 Ferricytochrome b5 + H2O (R01803, EC 1.14.18.2). Catalysed by CMP-N-acetylneuraminate monooxygenase: 102189920, 108635102.
N-Glycoloyl-neuraminate <=> CMP-N-glycoloylneuraminate. CTP + N-Glycoloyl-neuraminate <=> Diphosphate + CMP-N-glycoloylneuraminate (R04215, EC 2.7.7.43). Catalysed by N-acylneuraminate/3-deoxy-D-glycero-D-galacto-nononate cytidylyltransferase: CMAS.
Ferricytochrome b5 => Ferrocytochrome b5. NADH + 2 Ferricytochrome b5 <=> NAD+ + 2 Ferrocytochrome b5 + H+ (R00100, EC 1.6.2.2). Catalysed by cytochrome-b5 reductase: 102173645, CYB5R5 (102175455), 102177552, 102184907, 102186611.
N-Acetylneuraminate => N-Acetyl-D-mannosamine. N-Acetylneuraminate <=> N-Acetyl-D-mannosamine + Pyruvate (R01811, EC 4.1.3.3). Catalysed by N-acetylneuraminate lyase: NPL (102169207).
D-Glucose 1-phosphate <=> UDP-glucose. UTP + D-Glucose 1-phosphate <=> Diphosphate + UDP-glucose (R00289, EC 2.7.7.9). Catalysed by UTP--glucose-1-phosphate uridylyltransferase: UGP2 (102177249).
N-Acetyl-alpha-D-glucosamine 1-phosphate => UDP-N-acetyl-alpha-D-glucosamine. UTP + N-Acetyl-alpha-D-glucosamine 1-phosphate <=> Diphosphate + UDP-N-acetyl-alpha-D-glucosamine (R00416, EC 2.7.7.23). Catalysed by UDP-N-acetylglucosamine/UDP-N-acetylgalactosamine diphosphorylase: UAP1 (102180172), UAP1L1 (102182884).

The pathway described above: O-Antigen nucleotide sugar biosynthesis - Capra hircus (goat)
KEGG pathway chx00541
Class: Metabolism > Glycan biosynthesis and metabolism

Modules complete in this genome
CMP-Neu5Ac/Neu5Gc biosynthesis, animals, UDP-GlcNAc => CMP-Neu5Ac => CMP-Neu5Gc (M00955)
GDP-L-Fuc biosynthesis, GDP-Man => GDP-L-Fuc (M01016)
